Terpenoid backbone biosynthesis - Campylobacter blaseri
KEGG pathway cbla00900
Organism: Campylobacter blaseri (Prokaryotes > Bacteria > Campylobacterota > Campylobacter)
Projected from a reference pathway through KEGG orthologs, so not all of it need apply to this organism.
Class: Metabolism > Metabolism of terpenoids and polyketides

C5 isoprenoid biosynthesis, non-mevalonate pathway (module M00096, partly present):
Step 1: D-Glyceraldehyde 3-phosphate + Pyruvate <=> 1-Deoxy-D-xylulose 5-phosphate. Pyruvate + D-Glyceraldehyde 3-phosphate <=> 1-Deoxy-D-xylulose 5-phosphate + CO2 (R05636, EC 2.2.1.7). Catalysed by 1-deoxy-D-xylulose-5-phosphate synthase: dxs (CBLAS_0228).
Step 2: 1-Deoxy-D-xylulose 5-phosphate => 2-C-Methyl-D-erythritol 4-phosphate. 2-C-Methyl-D-erythritol 4-phosphate + NADP+ <=> 1-Deoxy-D-xylulose 5-phosphate + NADPH + H+ (R05688, EC 1.1.1.267). Catalysed by 1-deoxy-D-xylulose-5-phosphate reductoisomerase: dxr (CBLAS_1702).
Step 3: 2-C-Methyl-D-erythritol 4-phosphate => 4-(Cytidine 5'-diphospho)-2-C-methyl-D-erythritol. 2-C-Methyl-D-erythritol 4-phosphate + CTP <=> 4-(Cytidine 5'-diphospho)-2-C-methyl-D-erythritol + Diphosphate (R05633, EC 2.7.7.60). Catalysed by 2-C-methyl-D-erythritol 4-phosphate cytidylyltransferase / 2-C-methyl-D-erythritol 2,4-cyclodiphosphate synthase: ispDF (CBLAS_1335).
Step 4: 4-(Cytidine 5'-diphospho)-2-C-methyl-D-erythritol => 2-Phospho-4-(cytidine 5'-diphospho)-2-C-methyl-D-erythritol. 4-(Cytidine 5'-diphospho)-2-C-methyl-D-erythritol + ATP <=> 2-Phospho-4-(cytidine 5'-diphospho)-2-C-methyl-D-erythritol + ADP (R05634, EC 2.7.1.148). Catalysed by 4-diphosphocytidyl-2-C-methyl-D-erythritol kinase: ispE (CBLAS_0600).
Step 5: 2-Phospho-4-(cytidine 5'-diphospho)-2-C-methyl-D-erythritol => 2-C-Methyl-D-erythritol 2,4-cyclodiphosphate. 2-Phospho-4-(cytidine 5'-diphospho)-2-C-methyl-D-erythritol <=> 2-C-Methyl-D-erythritol 2,4-cyclodiphosphate + CMP (R05637, EC 4.6.1.12). Catalysed by 2-C-methyl-D-erythritol 4-phosphate cytidylyltransferase / 2-C-methyl-D-erythritol 2,4-cyclodiphosphate synthase: ispDF.
Step 6: 2-C-Methyl-D-erythritol 2,4-cyclodiphosphate => 1-Hydroxy-2-methyl-2-butenyl 4-diphosphate. 2-C-Methyl-D-erythritol 2,4-cyclodiphosphate + 2 Reduced ferredoxin <=> 1-Hydroxy-2-methyl-2-butenyl 4-diphosphate + H2O + 2 Oxidized ferredoxin (R08689, EC 1.17.7.1). Catalysed by (E)-4-hydroxy-3-methylbut-2-enyl-diphosphate synthase: ispG (CBLAS_1182). Alternatively: 1-Hydroxy-2-methyl-2-butenyl 4-diphosphate + H2O + Oxidized flavodoxin <=> 2-C-Methyl-D-erythritol 2,4-cyclodiphosphate + Reduced flavodoxin (R10859, EC 1.17.7.3). Catalysed by (E)-4-hydroxy-3-methylbut-2-enyl-diphosphate synthase: ispG.
Step 7: 1-Hydroxy-2-methyl-2-butenyl 4-diphosphate => Isopentenyl diphosphate. 1-Hydroxy-2-methyl-2-butenyl 4-diphosphate + 2 Reduced ferredoxin + 2 H+ <=> Isopentenyl diphosphate + 2 Oxidized ferredoxin + H2O (R05884, EC 1.17.7.4). Catalysed by 4-hydroxy-3-methylbut-2-en-1-yl diphosphate reductase: ispH (CBLAS_0536).
Step 8: Isopentenyl diphosphate <=> Dimethylallyl diphosphate. Reaction R01123. No gene is listed for this step.

C10-C20 isoprenoid biosynthesis, bacteria (module M00364, partly present):
Step 1: Dimethylallyl diphosphate + Isopentenyl diphosphate => Geranyl diphosphate. Dimethylallyl diphosphate + Isopentenyl diphosphate <=> Diphosphate + Geranyl diphosphate (R01658, EC 2.5.1.1). Catalysed by geranylgeranyl diphosphate synthase, type II: ispA (CBLAS_1717).
Step 2: Geranyl diphosphate + Isopentenyl diphosphate => trans,trans-Farnesyl diphosphate. Geranyl diphosphate + Isopentenyl diphosphate <=> Diphosphate + trans,trans-Farnesyl diphosphate (R02003, EC 2.5.1.10). Catalysed by geranylgeranyl diphosphate synthase, type II: ispA.
Step 3: trans,trans-Farnesyl diphosphate + Isopentenyl diphosphate => Geranylgeranyl diphosphate. trans,trans-Farnesyl diphosphate + Isopentenyl diphosphate <=> Diphosphate + Geranylgeranyl diphosphate (R02061, EC 2.5.1.29). Catalysed by geranylgeranyl diphosphate synthase, type II: ispA.

Further reactions:
1-Hydroxy-2-methyl-2-butenyl 4-diphosphate => Dimethylallyl diphosphate. Dimethylallyl diphosphate + 2 Oxidized ferredoxin + H2O <=> 1-Hydroxy-2-methyl-2-butenyl 4-diphosphate + 2 Reduced ferredoxin + 2 H+ (R08210, EC 1.17.7.4). Catalysed by 4-hydroxy-3-methylbut-2-en-1-yl diphosphate reductase: ispH.
trans,trans-Farnesyl diphosphate => di-trans,poly-cis-Undecaprenyl diphosphate. trans,trans-Farnesyl diphosphate + 8 Isopentenyl diphosphate <=> di-trans,poly-cis-Undecaprenyl diphosphate + 8 Diphosphate (R06447, EC 2.5.1.31). Catalysed by undecaprenyl diphosphate synthase: ispU (CBLAS_0756).
trans,trans-Farnesyl diphosphate => all-trans-Octaprenyl diphosphate. trans,trans-Farnesyl diphosphate + 5 Isopentenyl diphosphate <=> all-trans-Octaprenyl diphosphate + 5 Diphosphate (R09248, EC 2.5.1.90). Catalysed by octaprenyl-diphosphate synthase: ispB (CBLAS_1092).
